A KEGG organism pathway
Organism: Methanocaldococcus fervens (Prokaryotes > Archaea > Methanobacteriota > Methanocaldococcus)
Projected from a reference pathway through KEGG orthologs, so not all of it need apply to this organism.

## Reaction sequence 1 (genes listed for only part of it)
1. Glycine + NAD+ => ADP-5-ethyl-4-methylthiazole-2-carboxylate. NAD+ + Glycine + Hydrogen sulfide <=> Nicotinamide + ADP-5-ethyl-4-methylthiazole-2-carboxylate + 3 H2O (R12026, EC 2.4.2.59). Catalysed by sulfide-dependent adenosine diphosphate thiazole synthase: Mefer_1385.
2. ADP-5-ethyl-4-methylthiazole-2-carboxylate => 2-(2-Carboxy-4-methylthiazol-5-yl)ethyl phosphate. Reaction R10711. No gene is listed for this step.
3. New starting compound: Aminoimidazole ribotide => 4-Amino-2-methyl-5-(phosphooxymethyl)pyrimidine. Aminoimidazole ribotide + S-Adenosyl-L-methionine <=> 4-Amino-2-methyl-5-(phosphooxymethyl)pyrimidine + 5'-Deoxyadenosine + L-Methionine + Formate + CO (R03472, EC 4.1.99.17). Catalysed by phosphomethylpyrimidine synthase: Mefer_0126.
4. 4-Amino-2-methyl-5-(phosphooxymethyl)pyrimidine => 4-Amino-5-hydroxymethyl-2-methylpyrimidine diphosphate. ATP + 4-Amino-2-methyl-5-(phosphooxymethyl)pyrimidine <=> ADP + 4-Amino-5-hydroxymethyl-2-methylpyrimidine diphosphate (R04509, EC 2.7.4.7). Catalysed by hydroxymethylpyrimidine kinase / phosphomethylpyrimidine kinase / thiamine-phosphate diphosphorylase: Mefer_0443.
5. 4-Amino-5-hydroxymethyl-2-methylpyrimidine diphosphate + 2-(2-Carboxy-4-methylthiazol-5-yl)ethyl phosphate => Thiamin monophosphate. 4-Amino-5-hydroxymethyl-2-methylpyrimidine diphosphate + 2-(2-Carboxy-4-methylthiazol-5-yl)ethyl phosphate <=> Thiamin monophosphate + Diphosphate + CO2 (R10712, EC 2.5.1.3). Catalysed by hydroxymethylpyrimidine kinase / phosphomethylpyrimidine kinase / thiamine-phosphate diphosphorylase: Mefer_0443.
6. Thiamin monophosphate => Thiamin diphosphate. ATP + Thiamin monophosphate <=> ADP + Thiamin diphosphate (R00617, EC 2.7.4.16). Catalysed by thiamine-monophosphate kinase: Mefer_1244.

## Reaction sequence 2 (genes listed for only part of it)
1. 5-(2-Hydroxyethyl)-4-methylthiazole => 4-Methyl-5-(2-phosphooxyethyl)thiazole. Reaction R04448. No gene is listed for this step.
2. New starting compound: 4-Amino-5-hydroxymethyl-2-methylpyrimidine => 4-Amino-2-methyl-5-(phosphooxymethyl)pyrimidine. ATP + 4-Amino-5-hydroxymethyl-2-methylpyrimidine <=> ADP + 4-Amino-2-methyl-5-(phosphooxymethyl)pyrimidine (R03471, EC 2.7.1.49). Catalysed by hydroxymethylpyrimidine kinase / phosphomethylpyrimidine kinase / thiamine-phosphate diphosphorylase: Mefer_0443.
3. 4-Amino-2-methyl-5-(phosphooxymethyl)pyrimidine => 4-Amino-5-hydroxymethyl-2-methylpyrimidine diphosphate. Reaction R04509 (Mefer_0443), as in step 4 of reaction sequence 1.
4. 4-Amino-5-hydroxymethyl-2-methylpyrimidine diphosphate + 4-Methyl-5-(2-phosphooxyethyl)thiazole => Thiamin monophosphate. 4-Amino-5-hydroxymethyl-2-methylpyrimidine diphosphate + 4-Methyl-5-(2-phosphooxyethyl)thiazole <=> Diphosphate + Thiamin monophosphate (R03223, EC 2.5.1.3). Catalysed by hydroxymethylpyrimidine kinase / phosphomethylpyrimidine kinase / thiamine-phosphate diphosphorylase: Mefer_0443.

## Further reactions
- Adenylyl-[sulfur-carrier protein] => Thiocarboxy-[sulfur-carrier protein]. [Enzyme]-S-sulfanylcysteine + Adenylyl-[sulfur-carrier protein] + Reduced acceptor <=> AMP + Thiocarboxy-[sulfur-carrier protein] + [Enzyme]-cysteine + Acceptor (R07461, EC 2.8.1.4). Catalysed by tRNA uracil 4-sulfurtransferase: Mefer_0763.
- Thiamin diphosphate => Thiamin triphosphate. Thiamin diphosphate + ADP <=> Thiamin triphosphate + AMP (R11319, EC 2.7.4.3). Catalysed by adenylate kinase: Mefer_0672.

This pathway is Thiamine metabolism - Methanocaldococcus fervens.
KEGG pathway mfe00730
Class: Metabolism > Metabolism of cofactors and vitamins

## Modules complete in this genome
- Thiamine biosynthesis, archaea, AIR (+ NAD+) => TMP/TPP (M00896)
